Oxidative Phosphorylation in Alloprevotella sp. oral taxon 473
Subsystem of Prevotella sp oral taxon 473 str F0040 (ModelSEED/AGORA2_models), a genome-scale metabolic model of Alloprevotella sp. oral taxon 473. It holds 10 reactions and 4 genes.
The model file names no subsystems; reactions are grouped by the subsystem or pathway that their identifiers have in BiGG, VMH, KEGG or MetaCyc, so a group may be only a fragment of its pathway.

- 2 H+ [cytoplasm] + 0.5 O2 [cytoplasm] + Ubiquinol-8 [cytoplasm] → H2O [cytoplasm] + 2 H+ [periplasm] + Ubiquinone-8 [cytoplasm]. cytochrome oxidase bd (ubiquinol-8: 2 protons), periplasmatic, no gene assigned.
- Hydrogen [cytoplasm] + 2 H+ [cytoplasm] + Ubiquinone-8 [cytoplasm] → 2 H+ [periplasm] + Ubiquinol-8 [cytoplasm]. hydrogenase (ubiquinone-8: 2 protons), periplasmatic, no gene assigned.
- D-lactate + Ubiquinone-8 → Pyruvate + Ubiquinol-8 in the cytoplasm. D-lactate dehydrogenase (EC 1.1.2.4), encoded by HMPREF9999_RS09645. MetaNetX MNXR69308.
- H+ + NADH + Ubiquinone-8 → NAD+ + Ubiquinol-8 in the cytoplasm. NADH dehydrogenase (ubiquinone-8 ) (EC 1.6.5.3), encoded by HMPREF9999_RS01030. MetaNetX MNXR83430.
- 2-Demethylmenaquinone 8 + H+ + NADH → 2-Demethylmenaquinol 8 + NAD+ in the cytoplasm. NADH dehydrogenase (demethylmenaquinone-8 & 0 protons) (EC 1.6.5.3), encoded by HMPREF9999_RS01030. MetaNetX MNXR26765.
- FADH2 + Ubiquinone-8 ⇌ FAD + Ubiquinol-8 in the cytoplasm. succinate dehyrdogenase (EC 1.3.99.1), encoded by HMPREF9999_RS01890 and HMPREF9999_RS01895. MetaNetX MNXR84240.
- 2 H+ [cytoplasm] + Menaquinol 8 [cytoplasm] + 0.5 O2 [cytoplasm] → H2O [cytoplasm] + 2 H+ [periplasm] + Menaquinone 8 [cytoplasm]. cytochrome oxidase bd (menaquinol-8: 2 protons), periplasmatic, no gene assigned.
- H+ + Menaquinone 8 + NADH → Menaquinol 8 + NAD+ in the cytoplasm. NADH dehydrogenase (menaquinone-8 & 0 protons) (EC 1.6.5.3), encoded by HMPREF9999_RS01030. MetaNetX MNXR83428.
- Fumarate + Ubiquinol-8 → Ubiquinone-8 + Succinate in the cytoplasm. fumarate reductase (EC 1.3.99.1), no gene assigned.
- Ubiquinone-8 + Succinate → Fumarate + Ubiquinol-8 in the cytoplasm. succinate dehydrogenase (irreversible) (EC 1.3.5.2), encoded by HMPREF9999_RS01895 or (HMPREF9999_RS01890 and HMPREF9999_RS01895). MetaNetX MNXR69008.